Organism: Oceanibaculum pacificum. Proteins placed by automatic annotation (unreviewed entries).

Sub-pathway: deamido-NAD(+) from nicotinate D-ribonucleotide
Step 1 of 1: nicotinate-nucleotide adenylyltransferase (EC 2.7.7.18). Genes: nadD (AUP43_01885, A0A154W4A5)
  nicotinate beta-D-ribonucleotide + ATP + H(+) = deamido-NAD(+) + diphosphate [RHEA:22860]

Sub-pathway: iminoaspartate from L-aspartate (dehydrogenase route)
Step 1 of 1: aspartate dehydrogenase (EC 1.4.1.21). Genes: nadX (AUP43_13395, A0A154VNL4), nadX (AUP43_12975, A0A154VQB4)
  L-aspartate + NADP(+) + H2O = oxaloacetate + NH4(+) + NADPH + H(+) [RHEA:11784]
  L-aspartate + NAD(+) + H2O = oxaloacetate + NH4(+) + NADH + H(+) [RHEA:11788]
Step 1 of 1: aspartate dehydrogenase (EC 1.4.1.21). Genes: nadX (AUP43_09055, A0A154W3W4)
  L-aspartate + NAD(+) + H2O = oxaloacetate + NH4(+) + NADH + H(+) [RHEA:11788]
  L-aspartate + NADP(+) + H2O = oxaloacetate + NH4(+) + NADPH + H(+) [RHEA:11784]

Pathway: NAD(+) biosynthesis (cofactor biosynthesis) in Oceanibaculum pacificum.
